AGORA2 Salinibacterium amurskyense DSM 16400: Vitamin B12 metabolism
Organism: Salinibacterium amurskyense DSM 16400
9 reactions.

- ATP + Cobinamide + H+ ⇌ Adenosyl cobinamide + triphosphate(5-) in the cytosol. Cobinamide adenyltransferase (EC 2.5.1.17), no gene assigned.
- Adenosyl cobinamide + ATP → Adenosyl cobinamide phosphate + ADP + H+ in the cytosol. Adenosyl cobinamide kinase (EC 2.7.1.156), no gene assigned.
- Adenosyl cobinamide phosphate + GTP + H+ → Adenosine-GDP-cobinamide + Diphosphate in the cytosol. Adenosyl cobinamide phosphate guanyltransferase (EC 2.7.1.156), no gene assigned.
- Adenosine-GDP-cobinamide + N1-(alpha-D-ribosyl)-5,6-dimethylbenzimidazole → Adenosylcobalamin + GMP + H+ in the cytosol. Adenosylcobalamin 5-phosphate synthase (EC 3.1.3.73), no gene assigned.
- 2 S-Adenosyl-L-methionine + Coproporphyrinogen III → 2 CO2 + 2 5-Deoxyadenosine + 2 L-methionine + Protoporphyrinogen IX in the cytosol. Oxygen Independent coproporphyrinogen-III oxidase (EC 1.3.99.22), no gene assigned.
- N1-(5-Phospho-alpha-D-ribosyl)-5,6-dimethylbenzimidazole + H2O → phosphate + N1-(alpha-D-ribosyl)-5,6-dimethylbenzimidazole in the cytosol. alpha-ribazole 5-phosphate phosphatase (EC 3.1.3.-), no gene assigned.
- 2 S-Adenosyl-L-methionine + Uroporphyrinogen III → 2 S-Adenosyl-L-homocysteine + dihydrosirohydrochlorin + H+ in the cytosol. uroporphyrinogen methyltransferase (EC 2.1.1.107), no gene assigned.
- dihydrosirohydrochlorin + NAD+ → H+ + NADH + sirohydrochlorin in the cytosol. sirohydrochlorin dehydrogenase (NAD) (EC 1.3.1.76, 2.1.1.107), no gene assigned.
- Fe2+ + sirohydrochlorin → 3 H+ + Siroheme in the cytosol. sirohydrochlorin ferrochelatase (EC 2.1.1.107, 1.3.1.76, 4.99.1.4), no gene assigned.